# Protein biosynthesis > mRNA quality control > NGD No-Go Decay > DOM34-HBS1 aberrant mRNA detection complex

Organism: Lotus japonicus
Source: MapMan bin assignment (PLAZA 5.0)

Protein biosynthesis > mRNA quality control > NGD No-Go Decay > DOM34-HBS1 aberrant mRNA detection complex > component DOM34/LML1 (2):
- Lj1g0028191
- Lj5g0010554

Protein biosynthesis > mRNA quality control > NGD No-Go Decay > DOM34-HBS1 aberrant mRNA detection complex > GTPase component HBS1/SPL33/SKI7 (1):
Lj4g0007463

Identifier: 17.3.3.1
Parent bin: Protein biosynthesis > mRNA quality control > NGD No-Go Decay
Child terms with annotated genes: Protein biosynthesis > mRNA quality control > NGD No-Go Decay > DOM34-HBS1 aberrant mRNA detection complex > component DOM34/LML1 (2); Protein biosynthesis > mRNA quality control > NGD No-Go Decay > DOM34-HBS1 aberrant mRNA detection complex > GTPase component HBS1/SPL33/SKI7 (1)
